# Ether lipid metabolism - Caloenas nicobarica (Nicobar pigeon)
KEGG pathway cnic00565
Organism: Caloenas nicobarica (Nicobar pigeon) (Eukaryotes > Animals > Birds > other Neoaves)
Derived from the reference map by orthology, which does not show that the pathway is active here.
Only part of this genome's gene assignments is listed here.
Class: Metabolism > Lipid metabolism

Sulfoglycolipids biosynthesis, ceramide/1-alkyl-2-acylglycerol => sulfatide/seminolipid (module M00067, complete in this genome):
1) N-Acylsphingosine => Galactosylceramide. UDP-alpha-D-galactose + N-Acylsphingosine <=> UDP + Galactosylceramide (R01500, EC 2.4.1.47). Catalysed by ceramide galactosyltransferase: UGT8 (135988184), 135990948.
2) Galactosylceramide => Sulfatide. 3'-Phosphoadenylyl sulfate + Galactosylceramide <=> Adenosine 3',5'-bisphosphate + Sulfatide (R04017, EC 2.8.2.11). Catalysed by galactosylceramide sulfotransferase: GAL3ST1 (135995333).
3) New starting compound: 1-Alkyl-2-acylglycerol => Galactosyl-1-alkyl-2-acylglycerol. 1-Alkyl-2-acylglycerol + UDP-alpha-D-galactose <=> Galactosyl-1-alkyl-2-acylglycerol + UDP (R10804, EC 2.4.1.47). Catalysed by ceramide galactosyltransferase: UGT8, 135990948.
4) Galactosyl-1-alkyl-2-acylglycerol => Seminolipid. 3'-Phosphoadenylyl sulfate + Galactosyl-1-alkyl-2-acylglycerol <=> Adenosine 3',5'-bisphosphate + Seminolipid (R10805, EC 2.8.2.11). Catalysed by galactosylceramide sulfotransferase: GAL3ST1.

Further reactions:
  1-(1-Alkenyl)-sn-glycero-3-phosphocholine => sn-Glycero-3-phosphocholine. 1-(1-Alkenyl)-sn-glycero-3-phosphocholine + H2O <=> Aldehyde + sn-Glycero-3-phosphocholine (R02745, EC 3.3.2.2). Catalysed by alkenylglycerophosphocholine hydrolase: TMEM86A (135989752).
  sn-Glycero-3-phosphoethanolamine => 1-(1-Alkenyl)-sn-glycero-3-phosphoethanolamine. 1-(1-Alkenyl)-sn-glycero-3-phosphoethanolamine + H2O <=> Aldehyde + sn-Glycero-3-phosphoethanolamine (R03415, EC 3.3.2.2). Catalysed by alkenylglycerophosphocholine hydrolase: TMEM86A.
  O-1-Alk-1-enyl-2-acyl-sn-glycero-3-phosphoethanolamine => 1-(1-Alkenyl)-sn-glycero-3-phosphoethanolamine. O-1-Alk-1-enyl-2-acyl-sn-glycero-3-phosphoethanolamine + H2O <=> 1-(1-Alkenyl)-sn-glycero-3-phosphoethanolamine + Carboxylate (R07379, EC 3.1.1.4). Catalysed by secretory phospholipase A2: PLA2G12A (135988382), PLA2G12B (135991092), 135992809, PLA2G10 (135994432), PLA2G3 (135995066), PLA2G1B (135995331), 135997450, 135997451, 135997452; phospholipase B1, membrane-associated: PLB1 (135987032); cytosolic phospholipase A2: PLA2G4F (135989263), 135989934, 135989935, 135989938; calcium-independent phospholipase A2: PLA2G6 (135994589).
  1-(1-Alkenyl)-sn-glycero-3-phosphoethanolamine => 1-(1-Alkenyl)-sn-glycerol. 1-(1-Alkenyl)-sn-glycero-3-phosphoethanolamine + H2O <=> 1-(1-Alkenyl)-sn-glycerol + Ethanolamine phosphate (R07380, EC 3.1.4.-). Catalysed by ectonucleotide pyrophosphatase/phosphodiesterase family member 6: ENPP6 (135988246).
  1-(1-Alkenyl)-sn-glycero-3-phosphoethanolamine => 1-(1-Alkenyl)-sn-glycero-3-phosphate. 1-(1-Alkenyl)-sn-glycero-3-phosphoethanolamine + H2O <=> 1-(1-Alkenyl)-sn-glycero-3-phosphate + Ethanolamine (R07388, EC 3.1.4.39). Catalysed by ectonucleotide pyrophosphatase/phosphodiesterase family member 2: ENPP2 (135984840); lysophospholipase D: GDPD1 (135995599).
  O-1-Alk-1-enyl-2-acyl-sn-glycero-3-phosphoethanolamine <=> 1-Alkenyl-2-acylglycerol. O-1-Alk-1-enyl-2-acyl-sn-glycero-3-phosphoethanolamine + CMP <=> 1-Alkenyl-2-acylglycerol + CDP-ethanolamine (R07384, EC 2.7.8.1). Catalysed by ethanolaminephosphotransferase: 135984890, SELENOI (135986806); choline/ethanolamine phosphotransferase: CEPT1 (135997104).
  O-1-Alk-1-enyl-2-acyl-sn-glycero-3-phosphoethanolamine => 2-Acyl-1-(1-alkenyl)-sn-glycero-3-phosphate. O-1-Alk-1-enyl-2-acyl-sn-glycero-3-phosphoethanolamine + H2O <=> 2-Acyl-1-(1-alkenyl)-sn-glycero-3-phosphate + Ethanolamine (R07385, EC 3.1.4.4). Catalysed by phospholipase D1/2: PLD1 (135991298); phospholipase D3/4: PLD4 (135989492), PLD3 (136001093).
  1-Alkyl-2-acetyl-sn-glycerol => 2-Acetyl-1-alkyl-sn-glycero-3-phosphocholine. CDP-choline + 1-Alkyl-2-acetyl-sn-glycerol <=> CMP + 2-Acetyl-1-alkyl-sn-glycero-3-phosphocholine (R04321, EC 2.7.8.2). Catalysed by diacylglycerol cholinephosphotransferase: CHPT1 (136001882); choline/ethanolamine phosphotransferase: CEPT1.
  2-Acetyl-1-alkyl-sn-glycero-3-phosphocholine => 1-Organyl-2-lyso-sn-glycero-3-phosphocholine. 2-Acetyl-1-alkyl-sn-glycero-3-phosphocholine + H2O <=> 1-Organyl-2-lyso-sn-glycero-3-phosphocholine + Acetate (R04452, EC 3.1.1.47). Catalysed by platelet-activating factor acetylhydrolase: PLA2G7 (135986781); platelet-activating factor acetylhydrolase IB subunit alpha: PAFAH1B1 (135995647); platelet-activating factor acetylhydrolase IB subunit beta/gamma: PAFAH1B2 (135998906).
  1-Organyl-2-lyso-sn-glycero-3-phosphocholine => 2-Acetyl-1-alkyl-sn-glycero-3-phosphocholine. Acetyl-CoA + 1-Organyl-2-lyso-sn-glycero-3-phosphocholine <=> CoA + 2-Acetyl-1-alkyl-sn-glycero-3-phosphocholine (R03437, EC 2.3.1.67). Catalysed by lysophosphatidylcholine acyltransferase / lyso-PAF acetyltransferase: LPCAT1 (135985858), LPCAT2 (135991911).
  1-Organyl-2-lyso-sn-glycero-3-phosphocholine => 1-Radyl-2-acyl-sn-glycero-3-phosphocholine. Acyl-CoA + 1-Organyl-2-lyso-sn-glycero-3-phosphocholine <=> CoA + 1-Radyl-2-acyl-sn-glycero-3-phosphocholine (R03438, EC 2.3.1.23). Catalysed by lysophosphatidylcholine acyltransferase / lyso-PAF acetyltransferase: LPCAT1, LPCAT2.
  1-Radyl-2-acyl-sn-glycero-3-phosphocholine => 1-Organyl-2-lyso-sn-glycero-3-phosphocholine. 1-Radyl-2-acyl-sn-glycero-3-phosphocholine + H2O <=> 1-Organyl-2-lyso-sn-glycero-3-phosphocholine + Carboxylate (R07387, EC 3.1.1.4). Catalysed by secretory phospholipase A2: PLA2G12A, PLA2G12B, 135992809, PLA2G10, PLA2G3, PLA2G1B, 135997450, 135997451, 135997452; phospholipase B1, membrane-associated: PLB1; cytosolic phospholipase A2: PLA2G4F, 135989934, 135989935, 135989938; calcium-independent phospholipase A2: PLA2G6.
  2-Acyl-1-alkyl-sn-glycero-3-phosphate => 1-Alkyl-2-acylglycerol. 2-Acyl-1-alkyl-sn-glycero-3-phosphate + H2O <=> 1-Alkyl-2-acylglycerol + Orthophosphate (R04162, EC 3.1.3.4). Catalysed by phospholipid phosphatase: PLPP2 (135998950), PLPP1 (136001291), PLPP3 (136002343).
  1-Alkyl-2-acylglycerol => 1-Alkyl-2-acylglycerophosphoethanolamine. CDP-ethanolamine + 1-Alkyl-2-acylglycerol <=> CMP + 1-Alkyl-2-acylglycerophosphoethanolamine (R06364, EC 2.7.8.1). Catalysed by ethanolaminephosphotransferase: 135984890, SELENOI; choline/ethanolamine phosphotransferase: CEPT1.
  1-Alkyl-2-acylglycerophosphoethanolamine => O-1-Alk-1-enyl-2-acyl-sn-glycero-3-phosphoethanolamine. 1-Alkyl-2-acylglycerophosphoethanolamine + 2 Ferrocytochrome b5 + Oxygen + 2 H+ <=> O-1-Alk-1-enyl-2-acyl-sn-glycero-3-phosphoethanolamine + 2 Ferricytochrome b5 + 2 H2O (R04571, EC 1.14.19.77). Catalysed by plasmanylethanolamine desaturase: PEDS1 (135994773).
  1-Alkyl-2-acylglycerol => 1-Radyl-2-acyl-sn-glycero-3-phosphocholine. 1-Alkyl-2-acylglycerol + CDP-choline <=> 1-Radyl-2-acyl-sn-glycero-3-phosphocholine + CMP (R07389, EC 2.7.8.2). Catalysed by diacylglycerol cholinephosphotransferase: CHPT1; choline/ethanolamine phosphotransferase: CEPT1.
  Acylglycerone phosphate => O-Alkylglycerone phosphate. Acylglycerone phosphate + Long-chain alcohol <=> O-Alkylglycerone phosphate + Long-chain acid anion (R04311, EC 2.5.1.26). Catalysed by alkyldihydroxyacetonephosphate synthase: AGPS (135990376).

Modules complete in this genome:
  Sulfoglycolipids biosynthesis, ceramide/1-alkyl-2-acylglycerol => sulfatide/seminolipid (M00067)
